Aromatic Acid Breakdown in Arthrobacter alpinus R3 8
Subsystem of EMBL GEMs Arthrobacter alpinus R3 8, a genome-scale metabolic model of Arthrobacter alpinus R3 8. It holds 3 reactions and 2 genes.
The model file names no subsystems; reactions are grouped by the subsystem or pathway that their identifiers have in BiGG, VMH, KEGG or MetaCyc, so a group may be only a fragment of its pathway.

1. HPA permease (3HOXPACt2pp)
   H+ [periplasm] + 3 Hydroxyphenylacetic acid [periplasm] → H+ [cytosol] + 3 Hydroxyphenylacetic acid [cytosol]
   Genes: WP_062006655.1

2. HPA monooxygenase (3HPAOX), EC 1.14.14.9
   H+ + NADH + O2 + 3 Hydroxyphenylacetic acid → H2O + NAD+ + 3-4-Dihydroxyphenylacetate  (cytosol)

3. Phenylacetic acid transport via outer membrane porin (PACt1)
   Phenylacetic acid [extracellular space] ⇌ Phenylacetic acid [periplasm]
   Genes: WP_062007934.1

Genes: WP_062006655.1, WP_062007934.1